Glycolysis / Gluconeogenesis in Corynebacterium pacaense
Subsystem of 1816684.3 (emmamglass/ProbioticsAndWomensHealth), a genome-scale metabolic model of Corynebacterium pacaense. It holds 31 reactions and 45 genes.
The model file names no subsystems; reactions are grouped by the subsystem or pathway that their identifiers have in BiGG, VMH, KEGG or MetaCyc, so a group may be only a fragment of its pathway.
Gene identifiers with a prefix, such as dsd:GD606_04755, appear to be sequence matches in KEGG and can belong to other species.

reaction | equation | compartment | EC | gene rule | PMID
rxn38257_c: 3-PGK | 3-Phosphoglycerate + ATP <-> 1,3-Bisphospho-D-glycerate + ADP | cytosol | 2.7.2.3 | dsd:GD606_04755 or cef:CE1705 | -
rxn38113_c: 3-phosphoglyceraldehyde dehydrogenase | NAD + Phosphate + Glyceraldehyde3-phosphate <-> NADH + H+ + 1,3-Bisphospho-D-glycerate | cytosol | 1.2.1.12, 1.2.1.59 | cef:CE1008 or cgl:NCgl1526 | -
rxn38077_c: DIHYDLIPACETRANS-RXN | Dihydrolipoamide + Acetyl-CoA <-> S-Acetyldihydrolipoamide + CoA | cytosol | 2.3.1.12 | rrd:RradSPS_0579 | -
rxn34254_c: 2-(alpha-Hydroxyethyl)thiamine diphosphate:lipoamide | Lipoamide + 2-Hydroxyethyl-ThPP <-> TPP + S-Acetyldihydrolipoamide | cytosol | 1.2.4.1 | ccn:H924_09455 | -
rxn31361_c: pyruvate dehydrogenase E1 component alpha subunit | TPP + Pyruvate + H+ -> 2-Hydroxyethyl-ThPP + CO2 | cytosol | 1.2.4.1, 2.2.1.6, 4.1.1.1 | ccn:H924_09455 or ccn:H924_05900 or cef:CE1365 | -
rxn38034_c: ALCOHOL-DEHYDROG-RXN | Ethanol + NAD <-> Acetaldehyde + NADH + H+ | cytosol | 1.1.1.1, 1.1.1.71 | hya:HY04AAS1_1631 or aamy:GFC30_1926 or ccjz:ccrud_12620 or psim:KR76_22225 or reh:H16_B1699 or nzo:SAMEA4504057_0298 or cig:E7741_02335 | -
rxn31362_c: Aldehyde Dehydrogenase, Putative (Aldh) | H2O + NAD + Acetaldehyde <-> NADH + Acetate + 2 H+ | cytosol | 1.2.1.3, 1.2.1.5 | kab:B7C62_09910 | -
rxn31363_c: Aldehyde Dehydrogenase, Putative / Antiquitin, Putative | H2O + NADP + Acetaldehyde <-> NADPH + Acetate + 2 H+ | cytosol | 1.2.1.3, 1.2.1.4, 1.2.1.5 | cef:CE2625 | -
rxn06678_c: Protein-N(pai)-phosphohistidine:sugar N(pai)-phosphotransferase | Salicin + Protein N-pros-phosphohistidine <-> Salicin-6P + Protein histidine | cytosol | 2.7.1.69 | csb:CLSA_c43870 or izh:FEM41_04500 | -
rxn03482_c: Salicin 6-phosphate glucohydrolase | Salicin-6P + H2O <-> Saligenin + beta-D-Glucose 6-phosphate | cytosol | 3.2.1.86 | cmq:B840_00200 | -
rxn03481_c: Arbutin 6-phosphate glucohydrolase | Arbutin-6P + H2O <-> Quinol + beta-D-Glucose 6-phosphate | cytosol | 3.2.1.86 | cmq:B840_00200 | -
rxn33404_c: Glucokinase | ATP + beta-D-Glucose <-> ADP + H+ + beta-D-Glucose 6-phosphate | cytosol | 2.7.1.1, 2.7.1.2 | cdx:CDES_09910 | -
rxn34220_c: Glucose-6-Phosphate Isomerase | D-glucose-6-phosphate <-> beta-D-Glucose 6-phosphate | cytosol | 5.1.3.15, 5.3.1.9 | cgt:cgR_0966 or phw:G7075_10375 | -
rxn33486_c: Glucose-6-Phosphate Isomerase | beta-D-Glucose 6-phosphate <-> D-fructose-6-phosphate | cytosol | 5.3.1.9 | cgt:cgR_0966 or phw:G7075_10375 | -
rxn15363_c: Protein-N(pai)-phosphohistidine:sugar N(pai)-phosphotransferase | Protein N-pros-phosphohistidine + ALPHA-D-GLUCOSE <-> Protein histidine + 6-O-phosphonato-alpha-D-glucopyranose | cytosol | 2.7.1.69 | csb:CLSA_c43870 | -
rxn06860_c: Protein-N(pai)-phosphohistidine:sugar N(pai)-phosphotransferase | Ursin + Protein N-pros-phosphohistidine <-> Arbutin-6P + Protein histidine | cytosol | 2.7.1.69 | csb:CLSA_c43870 or izh:FEM41_04500 | -
rxn38359_c: ATP:alpha-D-glucose 6-phosphotransferase | ATP + ALPHA-D-GLUCOSE <-> ADP + H+ + 6-O-phosphonato-alpha-D-glucopyranose | cytosol | 2.7.1.1, 2.7.1.2 | cdx:CDES_09910 | -
rxn38399_c: RXN-6182 | 6-O-phosphonato-alpha-D-glucopyranose <-> 6-O-phosphonato-beta-D-fructofuranose | cytosol | 5.3.1.9 | cgt:cgR_0966 or phw:G7075_10375 | -
rxn38004_c: 6-phosphofructokinase | ATP + 6-O-phosphonato-beta-D-fructofuranose <-> ADP + H+ + 1,6-di-O-phosphonato-beta-D-fructofuranose | cytosol | 2.7.1.11 | cef:CE1348 | -
rxn38097_c: 1,6-Diphosphofructose aldolase | 1,6-di-O-phosphonato-beta-D-fructofuranose <-> Glycerone-phosphate + Glyceraldehyde3-phosphate | cytosol | 4.1.2.13 | stp:Strop_4157 or cdx:CDES_12445 | -
rxn33035_c: Triosephosphate Isomerase | Glyceraldehyde3-phosphate <-> Glycerone-phosphate | cytosol | 5.3.1.1 | cgl:NCgl1524 | -
rxn30665_c: D-fructose 1,6-diphosphatase | H2O + 1,6-di-O-phosphonato-beta-D-fructofuranose <-> Phosphate + 6-O-phosphonato-beta-D-fructofuranose | cytosol | 3.1.3.11 | cdx:CDES_04925 | -
rxn35234_c: 2-Phospho-D-glycerate 2,3-phosphomutase | 3-Phosphoglycerate <-> 2-Phospho-D-glycerate | cytosol | 5.4.2.1, 5.4.2.11, 5.4.2.12 | rge:RGE_44310 or cfc:CFLV_01720 | -
rxn37953_c: 14-3-2-protein | 2-Phospho-D-glycerate <-> H2O + Phosphoenolpyruvate | cytosol | 4.2.1.11 | pfla:Pflav_081640 or ccn:H924_04580 | -
rxn35242_c: ATP:pyruvate 2-O-phosphotransferase | ADP + Phosphoenolpyruvate + H+ <-> ATP + Pyruvate | cytosol | 2.7.1.40 | cef:CE2752 or cef:CE1989 | -
rxn34240_c: (S)-Lactate:NAD+ oxidoreductase | NAD + L-Lactate <-> NADH + Pyruvate + H+ | cytosol | 1.1.1.27 | ccn:H924_12290 | -
rxn00305_c: Gtp:Oxaloacetate Carboxy-Lyase (Adding Gtp;Phosphoenolpyruvate-Forming) | Oxaloacetate + GTP <-> CO2 + GDP + Phosphoenolpyruvate | cytosol | 4.1.1.32 | cef:CE2691 | -
rxn31329_c: Enzyme N6-(Dihydrolipoyl)Lysine:Nad+ Oxidoreductase; Dihydrolipoyl Dehydrogenase | NAD + Dihydrolipoamide-E <-> Enzyme N6-(lipoyl)lysine + NADH + H+ | cytosol | 1.8.1.4 | cpp:CpP54B96_0244 or tpe:Tpen_1824 or ehr:EHR_12850 or cthm:CFE_2278 | -
rxn33867_c: Phosphoglucomutase | Glucose-1-phosphate <-> D-glucose-6-phosphate | cytosol | 5.4.2.2, 5.4.2.5 | salx:SALLE_v1c03860 or cef:CE2433 | -
rxn00519_c: Itp:Oxaloacetate Carboxy-Lyase (Adding Itp; Phosphoenolpyruvate-Forming) | Oxaloacetate + ITP -> CO2 + Phosphoenolpyruvate + IDP | cytosol | 4.1.1.32 | cef:CE2691 | -
rxn15095_c: Alpha-D-Glucose-1-Phosphate Phosphohydrolase | H2O + Glucose-1-phosphate -> Phosphate + ALPHA-D-GLUCOSE | cytosol | 3.1.3.10 | ngv:CDO52_24030 or sth:STH1154 or brz:CFK38_08950 | -